Pathway: Lipoic acid metabolism - Thiothrix litoralis
KEGG pathway tlo00785
Organism: Thiothrix litoralis (Prokaryotes > Bacteria > other Gammaproteobacteria > Thiothrix)
Projected from a reference pathway through KEGG orthologs, so not all of it need apply to this organism.
Class: Metabolism > Metabolism of cofactors and vitamins

## Pyruvate oxidation, pyruvate => acetyl-CoA (module M00307, complete in this genome)
1) Pyruvate + Thiamin diphosphate => 2-(alpha-Hydroxyethyl)thiamine diphosphate. Pyruvate + Thiamin diphosphate <=> 2-(alpha-Hydroxyethyl)thiamine diphosphate + CO2 (R00014, EC 1.2.4.1). Catalysed by pyruvate dehydrogenase E1 component: aceE (J9253_06835), aceE (J9253_16880).
2) 2-(alpha-Hydroxyethyl)thiamine diphosphate + Enzyme N6-(lipoyl)lysine <=> [Dihydrolipoyllysine-residue acetyltransferase] S-acetyldihydrolipoyllysine + Thiamin diphosphate (R03270, EC 1.2.4.1). Catalysed by pyruvate dehydrogenase E1 component: aceE.
3) [Dihydrolipoyllysine-residue acetyltransferase] S-acetyldihydrolipoyllysine => Acetyl-CoA + Enzyme N6-(dihydrolipoyl)lysine. Acetyl-CoA + Enzyme N6-(dihydrolipoyl)lysine <=> CoA + [Dihydrolipoyllysine-residue acetyltransferase] S-acetyldihydrolipoyllysine (R02569, EC 2.3.1.12). Catalysed by pyruvate dehydrogenase E2 component (dihydrolipoyllysine-residue acetyltransferase): aceF (J9253_06830), J9253_16875.
Alternative to steps 1-3: Pyruvate => Acetyl-CoA. Pyruvate + CoA + NAD+ <=> Acetyl-CoA + CO2 + NADH + H+ (R00209, EC 1.2.1.104). Catalysed by pyruvate dehydrogenase E1 component: aceE; dihydrolipoyl dehydrogenase: lpdA (J9253_03575), lpdA (J9253_06825), lpdA (J9253_16870); pyruvate dehydrogenase E2 component (dihydrolipoyllysine-residue acetyltransferase): aceF, J9253_16875. Alternatively: 2 Reduced ferredoxin + Acetyl-CoA + CO2 + 2 H+ <=> 2 Oxidized ferredoxin + Pyruvate + CoA (R01196, EC 1.2.7.1). Catalysed by pyruvate ferredoxin oxidoreductase alpha subunit: porA (J9253_04670); pyruvate ferredoxin oxidoreductase beta subunit: J9253_04665; pyruvate ferredoxin oxidoreductase gamma subunit: J9253_04675.
4) Enzyme N6-(dihydrolipoyl)lysine <=> Enzyme N6-(lipoyl)lysine. Enzyme N6-(dihydrolipoyl)lysine + NAD+ <=> Enzyme N6-(lipoyl)lysine + NADH + H+ (R07618, EC 1.8.1.4). Catalysed by dihydrolipoyl dehydrogenase: lpdA.

## Lipoic acid biosynthesis, plants and bacteria, octanoyl-ACP => dihydrolipoyl-E2/H (module M00881, complete in this genome)
1) Octanoyl-[acp] => [Lipoyl-carrier protein E2]-N6-octanoyl-L-lysine. Octanoyl-[acp] + Lipoyl-carrier protein E2 <=> [Lipoyl-carrier protein E2]-N6-octanoyl-L-lysine + Acyl-carrier protein (R12427, EC 2.3.1.181). Catalysed by lipoyl(octanoyl) transferase: lipB (J9253_13200).
2) [Lipoyl-carrier protein E2]-N6-octanoyl-L-lysine => Enzyme N6-(dihydrolipoyl)lysine. [Lipoyl-carrier protein E2]-N6-octanoyl-L-lysine + [Fe-S] cluster scaffold protein carrying a [4Fe-4S]2+ cluster + 2 S-Adenosyl-L-methionine + 2 Reduced [2Fe-2S] ferredoxin + 8 H+ <=> Enzyme N6-(dihydrolipoyl)lysine + [Fe-S] cluster scaffold protein + 2 Hydrogen sulfide + 4 Fe2+ + 2 L-Methionine + 2 5'-Deoxyadenosine + 2 Oxidized [2Fe-2S] ferredoxin (R12423, EC 2.8.1.8). Catalysed by lipoyl synthase: lipA (J9253_15175).
3) From the substrate of step 1: Octanoyl-[acp] => [Glycine cleavage system H]-N6-octanoyl-L-lysine. Octanoyl-[acp] + Glycine cleavage system H <=> [Glycine cleavage system H]-N6-octanoyl-L-lysine + Acyl-carrier protein (R12428, EC 2.3.1.181). Catalysed by lipoyl(octanoyl) transferase: lipB.
4) [Glycine cleavage system H]-N6-octanoyl-L-lysine => Dihydrolipoylprotein. [Glycine cleavage system H]-N6-octanoyl-L-lysine + [Fe-S] cluster scaffold protein carrying a [4Fe-4S]2+ cluster + 2 S-Adenosyl-L-methionine + 2 Reduced [2Fe-2S] ferredoxin + 8 H+ <=> Dihydrolipoylprotein + [Fe-S] cluster scaffold protein + 2 Hydrogen sulfide + 4 Fe2+ + 2 L-Methionine + 2 5'-Deoxyadenosine + 2 Oxidized [2Fe-2S] ferredoxin (R12424, EC 2.8.1.8). Catalysed by lipoyl synthase: lipA.

## Glycine cleavage system (module M00621, complete in this genome)
1) Glycine + Lipoylprotein <=> [Protein]-S8-aminomethyldihydrolipoyllysine + CO2 (R03425, EC 1.4.4.2). Catalysed by glycine cleavage system P protein (glycine dehydrogenase): gcvP (J9253_10725).
2) [Protein]-S8-aminomethyldihydrolipoyllysine + Tetrahydrofolate <=> Dihydrolipoylprotein + 5,10-Methylenetetrahydrofolate + Ammonia (R04125, EC 2.1.2.10). Catalysed by glycine cleavage system T protein (aminomethyltransferase): gcvT (J9253_10735).
3) Dihydrolipoylprotein <=> Lipoylprotein. Dihydrolipoylprotein + NAD+ <=> Lipoylprotein + NADH + H+ (R03815, EC 1.8.1.4). Catalysed by dihydrolipoyl dehydrogenase: lpdA.
4) From the substrate of step 2: Glycine + Tetrahydrofolate => Ammonia + 5,10-Methylenetetrahydrofolate. Glycine + Tetrahydrofolate + NAD+ <=> 5,10-Methylenetetrahydrofolate + Ammonia + CO2 + NADH + H+ (R01221, EC 1.4.1.27). Catalysed by glycine cleavage system P protein (glycine dehydrogenase): gcvP; dihydrolipoyl dehydrogenase: lpdA; glycine cleavage system T protein (aminomethyltransferase): gcvT; glycine cleavage system H protein: gcvH (J9253_10730).

## Further reactions
2-Oxoglutarate + Thiamin diphosphate => 3-Carboxy-1-hydroxypropyl-ThPP. 2-Oxoglutarate + Thiamin diphosphate <=> 3-Carboxy-1-hydroxypropyl-ThPP + CO2 (R00621, EC 1.2.4.2). Catalysed by 2-oxoglutarate dehydrogenase E1 component: J9253_03150, J9253_08005.
3-Carboxy-1-hydroxypropyl-ThPP + Enzyme N6-(lipoyl)lysine <=> [Dihydrolipoyllysine-residue succinyltransferase] S-succinyldihydrolipoyllysine + Thiamin diphosphate (R03316, EC 1.2.4.2). Catalysed by 2-oxoglutarate dehydrogenase E1 component: J9253_03150, J9253_08005.
[Dihydrolipoyllysine-residue succinyltransferase] S-glutaryldihydrolipoyllysine => Enzyme N6-(dihydrolipoyl)lysine + Glutaryl-CoA. Glutaryl-CoA + Enzyme N6-(dihydrolipoyl)lysine <=> CoA + [Dihydrolipoyllysine-residue succinyltransferase] S-glutaryldihydrolipoyllysine (R02571, EC 2.3.1.61). Catalysed by 2-oxoglutarate dehydrogenase E2 component (dihydrolipoamide succinyltransferase): odhB (J9253_03570).
[Dihydrolipoyllysine-residue succinyltransferase] S-succinyldihydrolipoyllysine => Succinyl-CoA + Enzyme N6-(dihydrolipoyl)lysine. Succinyl-CoA + Enzyme N6-(dihydrolipoyl)lysine <=> CoA + [Dihydrolipoyllysine-residue succinyltransferase] S-succinyldihydrolipoyllysine (R02570, EC 2.3.1.61). Catalysed by 2-oxoglutarate dehydrogenase E2 component (dihydrolipoamide succinyltransferase): odhB.

## Compounds on the reference map, across all species
CO2; Ammonia; Pyruvate; Acetyl-CoA; 2-Oxoglutarate; Glycine; Thiamin diphosphate; Succinyl-CoA; Tetrahydrofolate; 3-Methyl-2-oxobutanoic acid; 5,10-Methylenetetrahydrofolate; 4-Methyl-2-oxopentanoate; 2-Oxoadipate; Glutaryl-CoA; 2-Methylpropanoyl-CoA; (S)-3-Methyl-2-oxopentanoic acid; [Protein]-S8-aminomethyldihydrolipoyllysine; Octanoyl-CoA; Lipoylprotein; Dihydrolipoate; 3-Methylbutanoyl-CoA; Dihydrolipoylprotein; 2-(alpha-Hydroxyethyl)thiamine diphosphate; 3-Carboxy-1-hydroxypropyl-ThPP; Octanoyl-[acp]; [Dihydrolipoyllysine-residue succinyltransferase] S-glutaryldihydrolipoyllysine; Octanoic acid; Enzyme N6-(lipoyl)lysine; Enzyme N6-(dihydrolipoyl)lysine; 3-Methyl-1-hydroxybutyl-ThPP; [Dihydrolipoyllysine-residue (2-methylpropanoyl)transferase] S-(3-methylbutanoyl)dihydrolipoyllysine; 2-Methyl-1-hydroxypropyl-ThPP; [Dihydrolipoyllysine-residue (2-methylpropanoyl)transferase] S-(2-methylpropanoyl)dihydrolipoyllysine; 2-Methyl-1-hydroxybutyl-ThPP; [Dihydrolipoyllysine-residue (2-methylpropanoyl)transferase] S-(2-methylbutanoyl)dihydrolipoyllysine; (S)-2-Methylbutanoyl-CoA; Lipoyl-AMP; (R)-Lipoate; [Dihydrolipoyllysine-residue succinyltransferase] S-succinyldihydrolipoyllysine; [Dihydrolipoyllysine-residue acetyltransferase] S-acetyldihydrolipoyllysine; [Glycine cleavage system H]-N6-octanoyl-L-lysine; [Lipoyl-carrier protein E2]-N6-octanoyl-L-lysine; Dihydrolipoyl-AMP; 4-Carboxy-1-hydroxybutyryl-ThPP

## Modules complete in this genome
Glycine cleavage system (M00621)
Pyruvate oxidation, pyruvate => acetyl-CoA (M00307)
Lipoic acid biosynthesis, plants and bacteria, octanoyl-ACP => dihydrolipoyl-E2/H (M00881)

## Related pathways
Citrate cycle (TCA cycle); Fatty acid biosynthesis; Glycine, serine and threonine metabolism; Valine, leucine and isoleucine degradation; Lysine degradation; Pyruvate metabolism
